L-methionine biosynthesis via de novo pathway in Agromyces atrinae

Class: Amino-acid biosynthesis. Proteins placed by automatic annotation (unreviewed entries).

Sub-pathway: L-homoserine from L-aspartate
Step 1 of 3: aspartate kinase (EC 2.7.2.4). Genes: ESP50_06690 (A0A4V1R2M0)
  L-aspartate + ATP = 4-phospho-L-aspartate + ADP [RHEA:23776]
Step 2 of 3: aspartate-semialdehyde dehydrogenase (EC 1.2.1.11). Genes: asd (ESP50_06685, A0A4V1R2L7)
  L-aspartate 4-semialdehyde + phosphate + NADP(+) = 4-phospho-L-aspartate + NADPH + H(+) [RHEA:24284]
Step 3 of 3: homoserine dehydrogenase (EC 1.1.1.3). Genes: ESP50_04825 (A0A4Q2M5R1)
  L-homoserine + NAD(+) = L-aspartate 4-semialdehyde + NADH + H(+) [RHEA:15757]
  L-homoserine + NADP(+) = L-aspartate 4-semialdehyde + NADPH + H(+) [RHEA:15761]

Sub-pathway: L-methionine from L-homocysteine (MetE route)
Step 1 of 1: 5-methyltetrahydropteroyltriglutamate--homocysteine S-methyltransferase (EC 2.1.1.14). Genes: metE (ESP50_04200, A0A4Q2M4W8)
  5-methyltetrahydropteroyltri-L-glutamate + L-homocysteine = tetrahydropteroyltri-L-glutamate + L-methionine [RHEA:21196]

Sub-pathway: O-acetyl-L-homoserine from L-homoserine
Step 1 of 1: homoserine O-acetyltransferase (EC 2.3.1.31). Genes: metXA (ESP50_04970, A0A4Q2M586)
  L-homoserine + acetyl-CoA = O-acetyl-L-homoserine + CoA [RHEA:13701]
